Organism: Oceanospirillum multiglobuliferum. Proteins placed by automatic annotation (unreviewed entries).

Sub-pathway: 3-deoxy-D-manno-octulosonate from D-ribulose 5-phosphate
Step 2 of 3: 3-deoxy-8-phosphooctulonate synthase (EC 2.5.1.55). Genes: kdsA (BTE48_13225, A0A1T4RU17)
  D-arabinose 5-phosphate + phosphoenolpyruvate + H2O = 3-deoxy-alpha-D-manno-2-octulosonate-8-phosphate + phosphate [RHEA:14053]

Pathway: 3-deoxy-D-manno-octulosonate biosynthesis (carbohydrate biosynthesis) in Oceanospirillum multiglobuliferum.
